# Cell cycle organisation > cytokinesis > phragmoplast disassembly > NACK-PQR signalling pathway > MAP-kinase (NRK/MPK)

Organism: Quercus lobata
Source: MapMan bin assignment (PLAZA 5.0)

Genes assigned to this bin (5):
QL01p035556, LOC115983934, MPK3, QL10p058536, LOC115969998

Identifier: 13.4.4.1.4
Parent bin: Cell cycle organisation > cytokinesis > phragmoplast disassembly > NACK-PQR signalling pathway
